Urea degradation in Streptomyces vinaceus

Class: Nitrogen metabolism. Proteins placed by automatic annotation (unreviewed entries).

Sub-pathway: CO(2) and NH(3) from urea (urease route)
Step 1 of 1: urease (EC 3.5.1.5). Genes: ureA (CP980_28630, A0A5J6JC97), ureB (CP980_28635, A0A5J6JCD5), ureA (CP980_09820, A0A5J6JCN9), ureC (CP980_28640, A0A5J6JFK0), ureC (CP980_29810, A0A5J6JGY1), ureA (CP980_29815, A0A5J6JMM7), ureC (CP980_09815, A0A5J6JPK8)
  urea + 2 H2O + H(+) = hydrogencarbonate + 2 NH4(+) [RHEA:20557]
